Organism: Mus musculus
Source: Rat Genome Database disease ontology annotations
Evidence codes: ISO sequence orthology

Genes annotated directly (2):
- Ap4e1 (adaptor-related protein complex AP-4, epsilon 1): ISO from ClinVar PMID:25741868
- Ap4m1 (adaptor-related protein complex AP-4, mu 1): ISO from CTD; ISO from OMIM; ISO from ClinVar PMID:16199547

Disease: hereditary spastic paraplegia 50
A hereditary spastic paraplegia that has material basis in mutation in the AP4M1 gene on chromosome 7q22.1.
Identifier: DOID:0110802
Synonyms: adaptor protein complex 4 deficiency; AP-4-associated hereditary spastic paraplegia; AP-4 deficiency syndrome; autosomal recessive spastic paraplegia 50; SPG50
Parent terms: is a autosomal recessive disease; is a spastic quadriplegic cerebral palsy; is a hereditary spastic paraplegia
